Organism: Prasinoderma coloniale
Source: MapMan bin assignment (PLAZA 5.0)

Genes assigned to this bin (1):
- PRCOL_00001946

MapMan bin: Chromatin organisation > post-translational histone modification > PRC1 bifunctional histone ubiquitination and methylation reader complex > associated factors > methylation reader (SHL/EBS)
Identifier: 12.3.6.2.1
Parent bin: Chromatin organisation > post-translational histone modification > PRC1 bifunctional histone ubiquitination and methylation reader complex > associated factors
